A KEGG organism pathway
Organism: Condylostylus longicornis (Eukaryotes > Animals > Insects > Diptera)
Projected from a reference pathway through KEGG orthologs, so not all of it need apply to this organism.

Interactions and regulation (reference wiring, genes placed by orthology):
* pAbp/129615087 [PABPC]/129617883 [PABPC] binds Tob.
* pAbp/129615087 [PABPC]/129617883 [PABPC] activates Pop2.

Genes:
* Dcps (129609520): m7GpppX diphosphatase [K12584; EC 3.6.1.59]
* Csl4 (129605381): exosome complex component CSL4 [K07573]
* Rrp4 (129611399): exosome complex component RRP4 [K03679]
* Rrp40 (129607550): exosome complex component RRP40 [K03681]
* 129618344: uncharacterized protein LOC129618344 [K12586]
* 129613970: exosome complex component RRP43-like [K12586]
* Mtr3 (129607950): uncharacterized protein LOC129607950 [K12587]
* Rrp42 (129611149): exosome complex component RRP42 [K12589]
* 129618186: uncharacterized protein LOC129618186 [K11600]
* Ski6 (129612271): exosome complex component RRP41 [K11600]
* Rrp46 (129612049): exosome complex component RRP46 [K12590]
* Rrp45 (129605366): uncharacterized protein LOC129605366 [K03678]
* Dis3 (129609575): exosome complex exonuclease RRP44 [K12585; EC 3.1.13.-]
* 129618293: LOW QUALITY PROTEIN: uncharacterized protein LOC129618293 [K12585; EC 3.1.13.-]
* Rrp6 (129616637): exosome component 10 isoform X1 [K12591; EC 3.1.13.-]
* Mpp6 (129606352): M-phase phosphoprotein 6 [K12593]
* 129606545: non-canonical poly(A) RNA polymerase protein Trf4-1-like [K03514; EC 2.7.7.19]
* Mtr4 (129612424): exosome RNA helicase MTR4 [K12598; EC 5.6.2.6]
* tst (129607167): SKI2 subunit of superkiller complex protein [K12599; EC 5.6.2.6]
* 129615704: tetratricopeptide repeat protein 37 [K12600]
* 129614425: LOW QUALITY PROTEIN: SKI8 subunit of superkiller complex protein [K12602]
* 129609978: CCR4-NOT transcription complex subunit 6-like [K12603; EC 3.1.13.4]
* Not1 (129616126): CCR4-NOT transcription complex subunit 1 [K12604]
* Rga (129613968): regulator of gene activity [K12605]
* 129609424: CCR4-NOT transcription complex subunit 3-like isoform X1 [K12580]
* Cnot4 (129615070): putative mediator of RNA polymerase II transcription subunit 26 [K10643; EC 2.3.2.27]
* Pop2 (129613620): CCR4-NOT transcription complex subunit 7 [K12581]
* Rcd-1 (129611058): CCR4-NOT transcription complex subunit 9 [K12606]
* 129617280: LOW QUALITY PROTEIN: uncharacterized protein LOC129617280 [K12606]
* Not10 (129611727): CCR4-NOT transcription complex subunit 10 [K12607]
* 129615041: ATP-dependent DNA/RNA helicase DHX36-like [K14442; EC 5.6.2.6]
* Rhau (129615564): ATP-dependent DNA/RNA helicase DHX36 [K14442; EC 5.6.2.6]
* Tob (129613268): myb-like protein P [K14443]
* pAbp (129611599): polyadenylate-binding protein [K13126]
* 129615087: ELAV-like protein 4 [K13126]
* 129617883: polyadenylate-binding protein 1A-like [K13126]
* PAN2 (129606229): PAN2-PAN3 deadenylation complex catalytic subunit PAN2 isoform X1 [K12571; EC 3.1.13.4]
* DCP1 (129613187): mRNA-decapping enzyme 1B [K12611; EC 3.-.-.-]
* me31B (129615046): ATP-dependent RNA helicase me31b [K12614; EC 5.6.2.7]
* Edc3 (129608656): enhancer of mRNA-decapping protein 3 [K12615]
* Ge-1 (129610182): enhancer of mRNA-decapping protein 4 homolog [K12616]
* Patr-1 (129607057): probable serine/threonine-protein kinase tsuA [K12617]
* Rat1 (129609566): 5'-3' exoribonuclease 2 homolog [K12619; EC 3.1.13.-]
* LSm1 (129619231): U6 snRNA-associated Sm-like protein LSm1 [K12620]
* 129609152: U6 snRNA-associated Sm-like protein LSm2 [K12621]
* LSm3 (129613985): U6 snRNA-associated Sm-like protein LSm3 [K12622]
* 129612471: uncharacterized protein LOC129612471 [K12623]
* 129615880: U6 snRNA-associated Sm-like protein LSm5 [K12624]
* 129610454: U6 snRNA-associated Sm-like protein LSm6 [K12625]
* LSm7 (129615009): U6 snRNA-associated Sm-like protein LSm7 [K12626]
* 129615303: U6 snRNA-associated Sm-like protein LSm8 [K12627]
* Eno (129619342): enolase [K01689; EC 4.2.1.11]
* PNPase (129614327): polyribonucleotide nucleotidyltransferase 1, mitochondrial [K00962; EC 2.7.7.8]
* Pfk (129611251): ATP-dependent 6-phosphofructokinase isoform X1 [K00850; EC 2.7.1.11]
* Hsc70-5 (129606707): heat shock 70 kDa protein cognate 5 [K04043]
* 129614783: heat shock protein 60A [K04077; EC 5.6.1.7]

The pathway described above: RNA degradation - Condylostylus longicornis
KEGG pathway clon03018
Class: Genetic Information Processing > Folding, sorting and degradation
